Gluconeogenesis in Moraxella cuniculi DSM 21768

Class: Carbohydrate biosynthesis. Proteins placed by automatic annotation (unreviewed entries).

Member: phosphoenolpyruvate carboxykinase (GTP) (EC 4.1.1.32). Genes: pckG (SAMN02745664_10876, A0A1N7EYZ1)
  oxaloacetate + GTP = phosphoenolpyruvate + GDP + CO2 [RHEA:10388]
Member: pyruvate, water dikinase (EC 2.7.9.2). Genes: SAMN02745664_10819 (A0A1N7EWT8)
  pyruvate + ATP + H2O = phosphoenolpyruvate + AMP + phosphate + 2 H(+) [RHEA:11364]
Member: glucose-6-phosphate isomerase (EC 5.3.1.9). Genes: pgi (SAMN02745664_11147, A0A1N7FAJ3)
  alpha-D-glucose 6-phosphate = beta-D-fructose 6-phosphate [RHEA:11816]
Member: triose-phosphate isomerase (EC 5.3.1.1). Genes: tpiA (SAMN02745664_10224, A0A1N7DQE7)
  D-glyceraldehyde 3-phosphate = dihydroxyacetone phosphate [RHEA:18585]
